Organism: Mus musculus
Source: Rat Genome Database disease ontology annotations
Evidence codes: ISO sequence orthology

Genes annotated directly (1):
- Rlbp1 (retinaldehyde binding protein 1): ISO from CTD; ISO from OMIM; ISO from ClinVar PMID:10102299

Disease: Newfoundland cone-rod dystrophy
A cone-rod dystrophy that has material basis in homozygous or compound heterozygous mutation in the RLBP1 gene on chromosome 15q26.
Identifier: DOID:0111015
Synonyms: NFRCD
Parent terms: is a cone-rod dystrophy; is a retinitis pigmentosa
